# RNA biosynthesis > RNA polymerase II-dependent transcription > transcription co-activation > TFIId complex > TATA-box-binding component

Organism: Chenopodium quinoa
Source: MapMan bin assignment (PLAZA 5.0)

Genes assigned to this bin (4):
LOC110688226 LOC110683502 AUR62011411 LOC110704995

Identifier: 15.3.4.2.1
Parent bin: RNA biosynthesis > RNA polymerase II-dependent transcription > transcription co-activation > TFIId complex
